Pathway: Cysteine and methionine metabolism - Methylobacterium radiotolerans
KEGG pathway mrd00270
Organism: Methylobacterium radiotolerans (Prokaryotes > Bacteria > Alphaproteobacteria > Methylobacterium)
The steps and any description are KEGG's general ones. This genome's genes are matched to them by orthology.
Class: Metabolism > Amino acid metabolism

Methionine biosynthesis, aspartate => homoserine => methionine (module M00017, complete in this genome):
1. L-Aspartate => 4-Phospho-L-aspartate. ATP + L-Aspartate <=> ADP + 4-Phospho-L-aspartate (R00480, EC 2.7.2.4). Catalysed by aspartate kinase: Mrad2831_0135.
2. 4-Phospho-L-aspartate => L-Aspartate 4-semialdehyde. L-Aspartate 4-semialdehyde + Orthophosphate + NADP+ <=> 4-Phospho-L-aspartate + NADPH + H+ (R02291, EC 1.2.1.11). Catalysed by aspartate-semialdehyde dehydrogenase: Mrad2831_0122.
3. L-Aspartate 4-semialdehyde <=> L-Homoserine. L-Homoserine + NAD+ <=> L-Aspartate 4-semialdehyde + NADH + H+ (R01773, EC 1.1.1.3). Catalysed by homoserine dehydrogenase: Mrad2831_2919. Alternatively: L-Homoserine + NADP+ <=> L-Aspartate 4-semialdehyde + NADPH + H+ (R01775, EC 1.1.1.3). Catalysed by homoserine dehydrogenase: Mrad2831_2919.
4. L-Homoserine <=> O-Succinyl-L-homoserine. Succinyl-CoA + L-Homoserine <=> CoA + O-Succinyl-L-homoserine (R01777, EC 2.3.1.46). Catalysed by homoserine O-acetyltransferase/O-succinyltransferase: Mrad2831_1879, Mrad2831_5507.
5. O-Succinyl-L-homoserine => L-Cystathionine. O-Succinyl-L-homoserine + L-Cysteine <=> L-Cystathionine + Succinate (R03260, EC 2.5.1.48). Catalysed by cystathionine gamma-synthase: Mrad2831_4408, Mrad2831_5099.
6. From the product of step 3: L-Homoserine => O-Phospho-L-homoserine. Reaction R01771. No gene is listed for this step.
7. O-Phospho-L-homoserine => L-Cystathionine. Reaction R13363. No gene is listed for this step.
8. L-Cystathionine => L-Homocysteine. L-Cystathionine + H2O <=> L-Homocysteine + Ammonia + Pyruvate (R01286, EC 4.4.1.13). Catalysed by cysteine-S-conjugate beta-lyase: Mrad2831_2165.
9. L-Homocysteine => L-Methionine. 5-Methyltetrahydrofolate + L-Homocysteine <=> Tetrahydrofolate + L-Methionine (R00946, EC 2.1.1.13). Catalysed by 5-methyltetrahydrofolate--homocysteine methyltransferase: Mrad2831_2123.

Cysteine biosynthesis, serine => cysteine (module M00021, complete in this genome):
1. L-Serine <=> O-Acetyl-L-serine. L-Serine + Acetyl-CoA <=> O-Acetyl-L-serine + CoA (R00586, EC 2.3.1.30). Catalysed by serine O-acetyltransferase: Mrad2831_1429, Mrad2831_3774, Mrad2831_5477, Mrad2831_5478.
2. O-Acetyl-L-serine + Hydrogen sulfide => L-Cysteine. O-Acetyl-L-serine + Hydrogen sulfide <=> L-Cysteine + Acetate (R00897, EC 2.5.1.47). Catalysed by cysteine synthase: Mrad2831_1100, Mrad2831_3363, Mrad2831_4017.

Methionine degradation (module M00035, partly present):
1. L-Methionine => S-Adenosyl-L-methionine. Orthophosphate + Diphosphate + S-Adenosyl-L-methionine <=> ATP + L-Methionine + H2O (R00177, EC 2.5.1.6). Catalysed by S-adenosylmethionine synthetase: Mrad2831_4493.
2. S-Adenosyl-L-methionine => S-Adenosyl-L-homocysteine. Reaction R04858. No gene is listed for this step.
3. S-Adenosyl-L-homocysteine => L-Homocysteine. S-Adenosyl-L-homocysteine + H2O <=> Adenosine + L-Homocysteine (R00192, EC 3.13.2.1). Catalysed by adenosylhomocysteinase: Mrad2831_0741.
4. L-Serine + L-Homocysteine => L-Cystathionine. Reaction R01290. No gene is listed for this step.

Further reactions:
- 5'-Methylthioadenosine => S-Methyl-5-thio-D-ribose 1-phosphate. 5'-Methylthioadenosine + Orthophosphate <=> Adenine + S-Methyl-5-thio-D-ribose 1-phosphate (R01402, EC 2.4.2.28). Catalysed by 5'-methylthioadenosine phosphorylase: Mrad2831_0466; purine-nucleoside/S-methyl-5'-thioadenosine phosphorylase / adenosine deaminase: Mrad2831_5410.
- S-Methyl-5-thio-D-ribose 1-phosphate <=> S-Methyl-5-thio-D-ribulose 1-phosphate (R04420, EC 5.3.1.23). Catalysed by methylthioribose-1-phosphate isomerase: Mrad2831_4121.
- 4-Methylthio-2-oxobutanoic acid => L-Methionine. 4-Methylthio-2-oxobutanoic acid + L-Glutamate <=> L-Methionine + 2-Oxoglutarate (R07396, EC 2.6.1.57). Catalysed by aromatic-amino-acid transaminase: Mrad2831_3404.
- L-Methionine => Methanethiol. L-Methionine + H2O <=> Methanethiol + Ammonia + 2-Oxobutanoate (R00654, EC 4.4.1.11). Catalysed by methionine-gamma-lyase: Mrad2831_3235.
- Methanethiol => L-Methionine. O-Acetyl-L-homoserine + Methanethiol <=> L-Methionine + Acetate (R00651, EC 2.5.1.49). Catalysed by O-acetylhomoserine (thiol)-lyase: Mrad2831_0690, Mrad2831_5757.
- L-Homoserine => O-Acetyl-L-homoserine. Acetyl-CoA + L-Homoserine <=> CoA + O-Acetyl-L-homoserine (R01776, EC 2.3.1.31). Catalysed by homoserine O-acetyltransferase/O-succinyltransferase: Mrad2831_1879, Mrad2831_5507.
- O-Acetyl-L-homoserine => L-Homocysteine. O-Acetyl-L-homoserine + Hydrogen sulfide <=> L-Homocysteine + Acetate (R01287, EC 2.5.1.49). Catalysed by O-acetylhomoserine (thiol)-lyase: Mrad2831_0690, Mrad2831_5757.
- O-Acetyl-L-homoserine => L-Homocysteine. O-Acetyl-L-homoserine + Thiosulfate + Thioredoxin + H+ <=> L-Homocysteine + Sulfite + Thioredoxin disulfide + Acetate (R02026). Catalysed by cystathionine gamma-synthase: Mrad2831_4408, Mrad2831_5099; O-acetylhomoserine (thiol)-lyase: Mrad2831_0690, Mrad2831_5757.
- O-Acetyl-L-homoserine => L-Cystathionine. O-Acetyl-L-homoserine + L-Cysteine <=> L-Cystathionine + Acetate (R03217, EC 2.5.1.48). Catalysed by cystathionine gamma-synthase: Mrad2831_4408, Mrad2831_5099.
- O-Succinyl-L-homoserine => 2-Oxobutanoate. O-Succinyl-L-homoserine + H2O <=> 2-Oxobutanoate + Succinate + Ammonia (R00999, EC 2.5.1.48). Catalysed by cystathionine gamma-synthase: Mrad2831_4408, Mrad2831_5099.
- 2-Oxobutanoate <=> (S)-2-Aminobutanoate. (S)-2-Aminobutanoate + 2-Oxoglutarate <=> 2-Oxobutanoate + L-Glutamate (R10991, EC 2.6.1.42). Catalysed by branched-chain amino acid aminotransferase: Mrad2831_1636, Mrad2831_5588.
- (S)-2-Aminobutanoate => gamma-L-Glutamyl-L-2-aminobutyrate. ATP + L-Glutamate + (S)-2-Aminobutanoate <=> ADP + Orthophosphate + gamma-L-Glutamyl-L-2-aminobutyrate (R10993, EC 6.3.2.2). Catalysed by glutamate---cysteine ligase: Mrad2831_5385.
- O-Succinyl-L-homoserine => L-Homocysteine. O-Succinyl-L-homoserine + Hydrogen sulfide <=> L-Homocysteine + Succinate (R01288, EC 2.5.1.48). Catalysed by cystathionine gamma-synthase: Mrad2831_4408, Mrad2831_5099.
- L-Cysteine <=> Pyruvate. L-Cysteine + H2O <=> Hydrogen sulfide + Pyruvate + Ammonia (R00782, EC 4.4.1.13). Catalysed by cysteine-S-conjugate beta-lyase: Mrad2831_2165.
- 3-Sulfino-L-alanine => 3-Sulfinylpyruvate. 3-Sulfino-L-alanine + 2-Oxoglutarate <=> 3-Sulfinylpyruvate + L-Glutamate (R02619, EC 2.6.1.1). Catalysed by aspartate aminotransferase: Mrad2831_1791.
- Mercaptopyruvate => Pyruvate. Mercaptopyruvate + Thioredoxin <=> Hydrogen sulfide + Pyruvate + Thioredoxin disulfide (R03105, EC 2.8.1.2). Catalysed by thiosulfate/3-mercaptopyruvate sulfurtransferase: Mrad2831_3798.
- L-Cysteine <=> Mercaptopyruvate. L-Cysteine + 2-Oxoglutarate <=> Mercaptopyruvate + Glutamate (R00896, EC 2.6.1.1). Catalysed by aspartate aminotransferase: Mrad2831_1791.
- L-Cysteate <=> 3-Sulfopyruvate. L-Cysteate + 2-Oxoglutarate <=> 3-Sulfopyruvate + L-Glutamate (R02433, EC 2.6.1.1). Catalysed by aspartate aminotransferase: Mrad2831_1791.
- L-Cystine => Thiocysteine. L-Cystine + H2O <=> Pyruvate + Ammonia + Thiocysteine (R02408, EC 4.4.1.13). Catalysed by cysteine-S-conjugate beta-lyase: Mrad2831_2165.
- L-Serine => Dehydroalanine. L-Serine <=> Dehydroalanine + H2O (R00590, EC 4.3.1.17). Catalysed by L-serine dehydratase: Mrad2831_2483.
- O-Phospho-L-serine <=> 3-Phosphonooxypyruvate. O-Phospho-L-serine + 2-Oxoglutarate <=> 3-Phosphonooxypyruvate + L-Glutamate (R04173, EC 2.6.1.52). Catalysed by phosphoserine aminotransferase: Mrad2831_3625.
- 3-Phosphonooxypyruvate <=> 3-Phospho-D-glycerate. 3-Phospho-D-glycerate + NAD+ <=> 3-Phosphonooxypyruvate + NADH + H+ (R01513, EC 1.1.1.95). Catalysed by D-3-phosphoglycerate dehydrogenase / 2-oxoglutarate reductase: Mrad2831_1426, Mrad2831_1474, Mrad2831_2449, Mrad2831_3405, Mrad2831_4405.
- O-Phospho-L-serine => L-Cysteine. O-Phospho-L-serine + Hydrogen sulfide <=> L-Cysteine + Orthophosphate (R07274, EC 2.5.1.47). Catalysed by cysteine synthase: Mrad2831_1100, Mrad2831_3363, Mrad2831_4017.
- 1-Aminocyclopropane-1-carboxylate => 2-Oxobutanoate. 1-Aminocyclopropane-1-carboxylate + H2O <=> 2-Oxobutanoate + Ammonia (R00997, EC 3.5.99.7). Catalysed by 1-aminocyclopropane-1-carboxylate deaminase: Mrad2831_1521.
- (S)-3-Sulfolactate <=> 3-Sulfopyruvate. (S)-3-Sulfolactate + NAD+ <=> 3-Sulfopyruvate + NADH + H+ (R05693, EC 1.1.1.310). Catalysed by (S)-sulfolactate dehydrogenase: Mrad2831_4214, Mrad2831_5977.
- (2R)-3-Sulfolactate <=> 3-Sulfopyruvate. (2R)-3-Sulfolactate + NAD+ <=> 3-Sulfopyruvate + NADH + H+ (R07136, EC 1.1.1.37). Catalysed by malate dehydrogenase: Mrad2831_0919.
- (2R)-3-Sulfolactate <=> 3-Sulfopyruvate. (2R)-3-Sulfolactate + NADP+ <=> 3-Sulfopyruvate + NADPH + H+ (R07137, EC 1.1.1.338). Catalysed by (2R)-3-sulfolactate dehydrogenase (NADP+): Mrad2831_5976.
- (2R)-3-Sulfolactate => HSO3- + Pyruvate. (2R)-3-Sulfolactate <=> Pyruvate + HSO3- (R07633, EC 4.4.1.24). Catalysed by (2R)-sulfolactate sulfo-lyase subunit alpha: Mrad2831_5980; (2R)-sulfolactate sulfo-lyase subunit beta: Mrad2831_5979.

Modules complete in this genome:
- Cysteine biosynthesis, serine => cysteine (M00021)
- Methionine biosynthesis, aspartate => homoserine => methionine (M00017)
